Peptidyl-diphthamide biosynthesis in Bipolaris maydis ATCC 48331

Class: Protein modification. Proteins placed by automatic annotation (unreviewed entries).

Member: 2-(3-amino-3-carboxypropyl)histidine synthase (EC 2.5.1.108). Genes: COCC4DRAFT_194913 (N4XFH2)
  L-histidyl-[translation elongation factor 2] + S-adenosyl-L-methionine = 2-[(3S)-amino-3-carboxypropyl]-L-histidyl-[translation elongation factor 2] + S-methyl-5'-thioadenosine + H(+) [RHEA:36783]
Member: diphthine methyl ester synthase (EC 2.1.1.314). Genes: COCC4DRAFT_140076 (N4WUX3)
  2-[(3S)-amino-3-carboxypropyl]-L-histidyl-[translation elongation factor 2] + 4 S-adenosyl-L-methionine = diphthine methyl ester-[translation elongation factor 2] + 4 S-adenosyl-L-homocysteine + 3 H(+) [RHEA:42652]
Member. Genes: COCC4DRAFT_124417 (N4XZX3)
  [3Fe-4S](1+)-[protein] + Fe(2+)-[Dph3] = [3Fe-4S](0)-[protein] + Fe(3+)-[Dph3] [RHEA:71235]
  2 [3Fe-4S](0)-[protein] + 2 Fe(2+)-[Dph3] + NADH = 2 [4Fe-4S](1+)-[protein] + 2 [Dph3] + NAD(+) + H(+) [RHEA:71239]
Other members. Genes: COCC4DRAFT_191737 (N4X2F0), COCC4DRAFT_31825 (N4XLD6)
